# Phytohormone action > signalling peptides > NCRP (non-cysteine-rich-peptide) category > GLV/RGF/CLEL-peptide activity > RGF-peptide receptor (RGFR)

Organism: Solanum lycopersicum
Source: MapMan bin assignment (MapMan store resource 539)

Genes assigned to this bin (7):
- LOC101244788 (leucine-rich repeat receptor kinase RGFR3-like protein)
- LOC101255277 (LRR receptor-like serine/threonine-protein kinase RGI5)
- LOC101266628 (LRR receptor-like serine/threonine-protein kinase RGI1)
- Solyc09g061940
- LOC101262905 (LRR receptor-like serine/threonine-protein kinase RGI5)
- LOC101259524 (LRR receptor-like serine/threonine-protein kinase RGI3)
- LOC101267937 (leucine-rich repeat receptor kinase RGFR1-like protein)

Identifier: 11.10.1.8.2
Parent bin: Phytohormone action > signalling peptides > NCRP (non-cysteine-rich-peptide) category > GLV/RGF/CLEL-peptide activity
